# Non-homologous end-joining - Pseudomonas tohonis
KEGG pathway ptw03450
Organism: Pseudomonas tohonis (Prokaryotes > Bacteria > other Gammaproteobacteria > Pseudomonas)
Projected from a reference pathway through KEGG orthologs, so not all of it need apply to this organism.
Class: Genetic Information Processing > Replication and repair

## Genes
ku (TUM18999_27190): non-homologous end joining protein Ku [K10979]
TUM18999_27200: ATP-dependent DNA ligase [K01971; EC 6.5.1.1]
ligD_2 (TUM18999_34190): multifunctional non-homologous end joining protein LigD [K01971; EC 6.5.1.1]
ligD_1 (TUM18999_02620): multifunctional non-homologous end joining protein LigD [K01971; EC 6.5.1.1]
